A KEGG organism pathway
Organism: Physeter macrocephalus (sperm whale) (Eukaryotes > Animals > Mammals > Artiodactyla)
Derived from the reference map by orthology, which does not show that the pathway is active here.

[Interactions and regulation (reference wiring, genes placed by orthology)]
  The complex of VCL + TLN2/102990722 [TLN] activates ACTG1/102988905 [ACTB_G1]/112063645 [ACTB_G1].
  The complex of ITGA5 + ITGB1 activates SRC and PTK2.
  The complex of ITGA5 + ITGB1 binds ACTN1/ACTN4, ILK and TLN2/102990722 [TLN].
  TLN2/102990722 [TLN] binds VCL.
  ILK activates ACTG1/102988905 [ACTB_G1]/112063645 [ACTB_G1].
  ACTN1/ACTN4 activates ACTG1/102988905 [ACTB_G1]/112063645 [ACTB_G1].
  PTK2 binds TLN2/102990722 [TLN].
  PTK2 activates CTTN/HCLS1, the complex of BCAR1 + CRKL/CRK and PXN by phosphorylation.
  PTK2 indirectly activates RHOA.
  RHOA activates 102981261 [DIAPH1] and ROCK1/ROCK2.
  102981261 [DIAPH1] indirectly activates ACTG1/102988905 [ACTB_G1]/112063645 [ACTB_G1].
  ROCK1/ROCK2 activates MYL2 group (MYL2, MYL5, MYL7, MYL9, MYL10, MYL11, 102993300 [MYL12], 102993761 [MYL12]) by phosphorylation.
  MYL2 group indirectly activates ACTG1/102988905 [ACTB_G1]/112063645 [ACTB_G1].
  PXN activates the complex of BCAR1 + CRKL/CRK.
  PXN indirectly activates CDC42.
  The complex of BCAR1 + CRKL/CRK activates ELMO1/ELMO2.
  CTTN/HCLS1 activates CRKL/CRK and ACTR2 group (ACTR2, ACTR3B, ARPC5, ARPC5L, ARPC4, ARPC3, ARPC1B, ARPC1A, ARPC2, 102981282 [ACTR3], 102984528 [ACTR3], 102997003 [ARPC5], 102986342 [ARPC1A_B], 102994582 [ARPC1A_B], 102991986 [ARPC2], 102994479 [ARPC2]).
  ACTR2 group activates ACTG1/102988905 [ACTB_G1]/112063645 [ACTB_G1].
  SRC binds TLN2/102990722 [TLN].
  SRC activates CTTN/HCLS1, the complex of BCAR1 + CRKL/CRK and PXN by phosphorylation.
  SRC indirectly activates RHOA.
  The complex of DOCK1 + ELMO1/ELMO2 activates RAC1/102979195 [RAC1].
  RAC1/102979195 [RAC1] activates WASF1/WASF2.
  WASF1/WASF2 activates ACTR2 group.
  CDC42 binds WASL.
  WASL activates ACTR2 group.
  WASL binds VCL.
  VCL binds PFN1 group (PFN1, PFN4, PFN3, PFN2, 112062567 [PFN]).
  1-Phosphatidyl-1D-myo-inositol 5-phosphate activates EGFR.
  EGFR activates PIK3CB group (PIK3CB, PIK3CD, PIK3CA, PIK3R3, PIK3R1, PIK3R2).
  PIK3CB group activates Phosphatidylinositol-3,4,5-trisphosphate.
  Phosphatidylinositol-3,4,5-trisphosphate activates CYTH4 group (CYTH4, CYTH1, CYTH3, CYTH2) and AKT3/AKT1/102990087 [AKT].
  CYTH4 group activates 112067148 [ARF6].
  112067148 [ARF6] activates 102984837 [ARF1_2]/102987040 [ARF1_2]/102994410 [ARF1_2].
  102984837 [ARF1_2]/102987040 [ARF1_2]/102994410 [ARF1_2] activates WASF1/WASF2.
  AKT3/AKT1/102990087 [AKT] activates MDM2 by phosphorylation.
  AKT3/AKT1/102990087 [AKT] indirectly activates RPS6KB2/RPS6KB1 by phosphorylation.
  AKT3/AKT1/102990087 [AKT] inhibits FOXO1 group (FOXO1, FOXO3, FOXO4, FOXO6) and GSK3A/GSK3B by phosphorylation.
  MDM2 inhibits TP53.
  TP53 induces expression of BCL2L1 and BCL2.
  ATM activates TP53.
  PLCB3 group (PLCB3, PLCB1, PLCB2, PLCB4, PLCD1, PLCD4, PLCD3, PLCE1, PLCG1, PLCG2, PLCZ1) activates D-myo-Inositol 1,4,5-trisphosphate.
  D-myo-Inositol 1,4,5-trisphosphate activates ITPR2/ITPR3.
  ITPR2/ITPR3 activates Calcium cation.
  Calcium cation activates CAST.
  CAST inhibits the complex of CAPNS1 group (CAPNS1, 102977513 [CAPNS1], 102992224 [CAPNS1], 129392587 [CAPNS1]) + CAPN1/CAPN2.
  CAPN1/CAPN2 inhibits TP53 by phosphorylation.
  BNIP3 activates PPID/102991119 [PPID].
  IL1B activates IL1R1.
  IL1R1 indirectly activates TRAF6.
  TRAF6 activates the complex of TAB1/TAB2/TAB3 + MAP3K7.
  The complex of TAB1/TAB2/TAB3 + MAP3K7 activates CHUK/IKBKB by phosphorylation.
  Lipopolysaccharide activates CD14.
  CD14 activates TLR4.
  TLR4 indirectly activates TRAF6.
  102987795 [CASP4] indirectly activates IL1B and IL18.
  TNF activates TNFRSF1A.
  TNFRSF1A activates the complex of TRAF2/TRAF5 + RIPK1 + TRADD.
  The complex of TRAF2/TRAF5 + RIPK1 + TRADD activates the complex of TAB1/TAB2/TAB3 + MAP3K7.
  TLR5 indirectly activates TRAF6.
  The complex of UBE2N group (UBE2N, 102973700 [UBE2N], 102981073 [UBE2N], 102985799 [UBE2N]) + UBE2V2 group (UBE2V2, 102976341 [UBE2V], 102976417 [UBE2V], 102992008 [UBE2V]) activates TRAF2/TRAF5 by ubiquitination.
  TNIP1 inhibits IKBKG/114485485 [IKBKG].
  The complex of CHUK/IKBKB + IKBKG/114485485 [IKBKG] phosphorylates NFKBIA/NFKBIB.
  NFKBIA/NFKBIB dissociates from the complex of NFKB1 + RELA.
  The complex of NFKB1 + RELA induces expression of TNF, CXCL8 and TIFA.
  The complex of RBX1 group (RBX1, CUL1, SKP1, 102989901 [RBX1], 112064697 [RBX1], 102984173 [CUL1], 112062207 [CUL1], 102980440 [SKP1], 102982384 [SKP1], 102982702 [SKP1], 102983370 [SKP1]) + BTRC + UBE2D2 group (UBE2D2, UBE2D3, UBE2D1, 102993329 [UBE2D]) activates NFKBIA/NFKBIB by ubiquitination.
  U2AF1/U2AF1L4/114483864 [U2AF1] induces expression of CXCL8, CCL5, CSF2 and IL1B.
  Diacylglycerol activates PRKCD/PRKCE/PRKCQ.
  PRKCD/PRKCE/PRKCQ indirectly activates TRAF2.
  TRAF2 activates RIPK1.
  RIPK1 activates the complex of TAB1/TAB2/TAB3 + MAP3K7.
  The complex of RBCK1 + RNF31 + SHARPIN activates RIPK1 by ubiquitination.
  Diacylglycerol indirectly activates the complex of BCL10 + MALT1.
  The complex of BCL10 + MALT1 activates TRAF6.
  D-glycero-beta-D-manno-Heptose 1,7-bisphosphate indirectly activates TIFA.
  TIFA activates TRAF6.
  The complex of UBE2V2 group + UBE2N group activates TRAF6.
  The complex of NOD1 + ARHGEF2 activates RIPK2.
  RIPK2 activates CHUK/IKBKB by phosphorylation.
  RIPK2 indirectly activates MAPK9/MAPK10/MAPK8.
  RIPK2 indirectly induces expression of BCL2.
  BCL2 inhibits PPID/102991119 [PPID].
  MAPK9/MAPK10/MAPK8 activates JUN by phosphorylation.
  CGAS activates STING1 via Cyclic GMP-AMP.
  102984837 [ARF1_2]/102987040 [ARF1_2]/102994410 [ARF1_2] activates STING1.
  STING1 activates TBK1.
  TBK1 activates IRF3.
  IRF3 induces expression of IFNB1.
  MAPK1/MAPK3 activates RPS6KA5 by phosphorylation.
  RPS6KA5 activates H3-4 group (H3-4, H3-3A, H3C1, 102979220 [H3], 102985272 [H3], 102986522 [H3], 102987057 [H3], 102988970 [H3], 102989262 [H3], 102994740 [H3], 102994991 [H3], 112062230 [H3], 112064328 [H3], 114484194 [H3], 114484270 [H3], 114485274 [H3]) and CBX3 by phosphorylation.
  H3-4 group induces expression of CXCL8.
  CBX3 induces expression of CXCL8.
  The complex of ATG16L1/114485325 [ATG16L1] + ATG5 + ATG12 activates MAP1LC3B/MAP1LC3A.
  MYD88 indirectly activates TBK1.
  RRAGB group (RRAGB, RRAGA, RRAGC, RRAGD) activates MTOR/RPTOR/AKT1S1.
  1-Phosphatidyl-1D-myo-inositol 3-phosphate binds WIPI2/102977297 [WIPI1_2].
  WIPI2/102977297 [WIPI1_2] binds 102975167 [TECPR1].
  102975167 [TECPR1] binds ATG5.
  MAP1LC3B/MAP1LC3A binds SQSTM1 and CALCOCO2.
  CALCOCO2 binds UBA52 group (UBA52, RPS27A, UBB, 102981131 [RP-S27Ae], 102995139 [RP-S27Ae]) and SEPTIN2 group (SEPTIN2, SEPTIN9, SEPTIN3, SEPTIN12, SEPTIN6, SEPTIN11, SEPTIN8, SEPTIN7, 114484936 [SEPT3_9_12]).
  SQSTM1 binds UBA52 group and SEPTIN2 group.
  C3 is linked to ATG16L1/114485325 [ATG16L1] (relation type not given).
  ATG16L1/114485325 [ATG16L1] is linked to MAP1LC3B/MAP1LC3A (relation type not given).
  FNBP1/FNBP1L indirectly inhibits SQSTM1 and CALCOCO2.
  GLMN inhibits NLRP3 and NLRC4.
  NLRP3 activates the complex of 102986634 [PYCARD]/102995954 [PYCARD] + CASP1.
  NLRC4 activates the complex of 102986634 [PYCARD]/102995954 [PYCARD] + CASP1.
  CASP1 activates IL1B and IL18.

[Genes]
  102983293: hexokinase-1 [K00844; EC 2.7.1.1]
  102983383: hexokinase-2 isoform X3 [K00844; EC 2.7.1.1]
  HKDC1 (102983587): hexokinase HKDC1 isoform X11 [K00844; EC 2.7.1.1]
  HK3 (102986420): hexokinase-3 [K00844; EC 2.7.1.1]
  114484525: hexokinase-1-like [K00844; EC 2.7.1.1]
  PIK3C3 (102975170): phosphatidylinositol 3-kinase catalytic subunit type 3 isoform X1 [K00914; EC 2.7.1.137]
  PIK3CB (102977108): phosphatidylinositol 4,5-bisphosphate 3-kinase catalytic subunit beta isoform [K00922; EC 2.7.1.153]
  PIK3CD (102978952): phosphatidylinositol 4,5-bisphosphate 3-kinase catalytic subunit delta isoform [K00922; EC 2.7.1.153]
  PIK3CA (102986098): phosphatidylinositol 4,5-bisphosphate 3-kinase catalytic subunit alpha isoform [K00922; EC 2.7.1.153]
  PLCG1 (102992700): 1-phosphatidylinositol 4,5-bisphosphate phosphodiesterase gamma-1 isoform X1 [K01116; EC 3.1.4.11]
  CAPN1 (102984504): calpain-1 catalytic subunit isoform X1 [K01367; EC 3.4.22.52]
  CASP1 (102982110): caspase-1 [K01370; EC 3.4.22.36]
  BCL2 (102987942): apoptosis regulator Bcl-2 isoform X1 [K02161]
  NFKB1 (102981135): nuclear factor NF-kappa-B p105 subunit isoform X1 [K02580]
  NFKBIB (102995931): NF-kappa-B inhibitor beta [K02581]
  PIK3R3 (102975555): phosphatidylinositol 3-kinase regulatory subunit gamma [K02649]
  PIK3R1 (102991192): phosphatidylinositol 3-kinase regulatory subunit alpha isoform X2 [K02649]
  PIK3R2 (102991779): phosphatidylinositol 3-kinase regulatory subunit beta [K02649]
  RIPK1 (102985812): receptor-interacting serine/threonine-protein kinase 1 [K02861; EC 2.7.11.1]
  UBA52 (102996217): ubiquitin-60S ribosomal protein L40 [K02927]
  RPS27A (102976798): ubiquitin-40S ribosomal protein S27a [K02977]
  102981131: ubiquitin-40S ribosomal protein S27a-like [K02977]
  102995139: ubiquitin-40S ribosomal protein S27a-like [K02977]
  GSK3B (102978702): glycogen synthase kinase-3 beta isoform X1 [K03083; EC 2.7.11.26]
  102980440: S-phase kinase-associated protein 1-like [K03094]
  102982384: S-phase kinase-associated protein 1-like [K03094]
  102982702: S-phase kinase-associated protein 1-like [K03094]
  102983370: LOW QUALITY PROTEIN: S-phase kinase-associated protein 1-like [K03094]
  SKP1 (102993328): S-phase kinase-associated protein 1 [K03094]
  TNF (102983069): tumor necrosis factor [K03156]
  TNFRSF1A (102980613): tumor necrosis factor receptor superfamily member 1A isoform X1 [K03158]
  TRADD (102986061): tumor necrosis factor receptor type 1-associated DEATH domain protein isoform X1 [K03171]
  TRAF2 (102996185): TNF receptor-associated factor 2 isoform X1 [K03173; EC 2.3.2.27]
  TRAF6 (102993207): TNF receptor-associated factor 6 isoform X2 [K03175; EC 2.3.2.27]
  102984173: LOW QUALITY PROTEIN: cullin-1-like [K03347]
  CUL1 (102993732): LOW QUALITY PROTEIN: cullin-1 [K03347]
  112062207: LOW QUALITY PROTEIN: cullin-1-like [K03347]
  BTRC (102975666): F-box/WD repeat-containing protein 1A isoform X1 [K03362]
  CAPN2 (102976041): calpain-2 catalytic subunit isoform X1 [K03853; EC 3.4.22.53]
  102989901: E3 ubiquitin-protein ligase RBX1-like [K03868; EC 2.3.2.32]
  112064697: E3 ubiquitin-protein ligase RBX1-like [K03868; EC 2.3.2.32]
  RBX1 (129391324): E3 ubiquitin-protein ligase RBX1 isoform X1 [K03868; EC 2.3.2.32]
  C3 (102979432): complement C3 [K03990]
  CAST (102978718): calpastatin isoform X13 [K04281]
  EGFR (102975467): epidermal growth factor receptor isoform X1 [K04361; EC 2.7.10.1]
  MAPK1 (102984305): mitogen-activated protein kinase 1 [K04371; EC 2.7.11.24]
  MAPK3 (102989074): mitogen-activated protein kinase 3 [K04371; EC 2.7.11.24]
  IL1R1 (102973768): interleukin-1 receptor type 1 isoform X1 [K04386]
  CD14 (102990526): monocyte differentiation antigen CD14 [K04391]
  102979195: rho-related BTB domain-containing protein 2 [K04392]
  RAC1 (102990276): ras-related C3 botulinum toxin substrate 1 isoform X2 [K04392]
  CDC42 (102975958): cell division control protein 42 homolog isoform X1 [K04393]
  102987795: caspase-13 isoform X1 [K04394; EC 3.4.22.57, 3.4.22.64]
  TAB1 (102983590): TGF-beta-activated kinase 1 and MAP3K7-binding protein 1 isoform X3 [K04403]
  TAB2 (102996495): TGF-beta-activated kinase 1 and MAP3K7-binding protein 2 isoform X1 [K04404]
  MAP3K7 (102995727): mitogen-activated protein kinase kinase kinase 7 isoform X1 [K04427; EC 2.7.11.25]
  CRKL (102990100): crk-like protein [K04438]
  CRK (102994214): adapter molecule crk isoform X1 [K04438]
  MAPK9 (102977417): mitogen-activated protein kinase 9 isoform X1 [K04440; EC 2.7.11.24]
  MAPK10 (102984741): mitogen-activated protein kinase 10 [K04440; EC 2.7.11.24]
  MAPK8 (102996353): mitogen-activated protein kinase 8 isoform X3 [K04440; EC 2.7.11.24]
  MAPK12 (102977531): mitogen-activated protein kinase 12 isoform X3 [K04441; EC 2.7.11.24]
  MAPK11 (102977994): mitogen-activated protein kinase 11 isoform X1 [K04441; EC 2.7.11.24]
  MAPK14 (102989111): mitogen-activated protein kinase 14 isoform X1 [K04441; EC 2.7.11.24]
  MAPK13 (102990302): mitogen-activated protein kinase 13 isoform X3 [K04441; EC 2.7.11.24]
  RPS6KA5 (102989152): ribosomal protein S6 kinase alpha-5 isoform X1 [K04445; EC 2.7.11.1]
  JUN (102975458): transcription factor Jun [K04448]
  TP53 (102985658): cellular tumor antigen p53 [K04451]
  AKT3 (102976971): RAC-gamma serine/threonine-protein kinase isoform X3 [K04456; EC 2.7.11.1]
  AKT1 (102981524): RAC-alpha serine/threonine-protein kinase isoform X1 [K04456; EC 2.7.11.1]
  102990087: RAC-beta serine/threonine-protein kinase [K04456; EC 2.7.11.1]
  CHUK (102977668): inhibitor of nuclear factor kappa-B kinase subunit alpha isoform X2 [K04467; EC 2.7.11.10]
  RHOA (102983639): transforming protein RhoA [K04513]
  ROCK1 (102987332): rho-associated protein kinase 1 [K04514; EC 2.7.11.39]
  IL1B (102994188): interleukin-1 beta [K04519]
  BCL2L1 (102980439): bcl-2-like protein 1 isoform X1 [K04570]
  RPS6KB2 (102976885): ribosomal protein S6 kinase beta-2 isoform X1 [K04688; EC 2.7.11.1]
  RPS6KB1 (102990399): ribosomal protein S6 kinase beta-1 isoform X1 [K04688; EC 2.7.11.1]
  ATM (102975752): serine-protein kinase ATM isoform X1 [K04728; EC 2.7.11.1]
  MYD88 (102974002): myeloid differentiation primary response protein MyD88 isoform X1 [K04729]
  NFKBIA (102973672): NF-kappa-B inhibitor alpha [K04734]
  RELA (102974198): transcription factor p65 isoform X1 [K04735]
  ITPR2 (102984842): inositol 1,4,5-trisphosphate receptor type 2 isoform X1 [K04959]
  ITPR3 (102992034): inositol 1,4,5-trisphosphate receptor type 3 isoform X1 [K04960]
  TBK1 (102994775): serine/threonine-protein kinase TBK1 isoform X1 [K05410; EC 2.7.11.10]
  IRF3 (102986279): interferon regulatory factor 3 isoform X1 [K05411]
  IFNB1 (102990155): interferon beta [K05415]
  CSF2 (102973226): granulocyte-macrophage colony-stimulating factor [K05427]
  IL18 (102976313): interleukin-18 [K05482]
  ACTG1 (102988048): actin, cytoplasmic 2 [K05692]
  102988905: actin, cytoplasmic 1 [K05692]
  112063645: actin, cytoplasmic 1 isoform X2 [K05692]
  ACTN1 (102973544): alpha-actinin-1 isoform X2 [K05699]
  ACTN4 (102994912): alpha-actinin-4 isoform X1 [K05699]
  VCL (102983025): vinculin isoform X2 [K05700]
  SRC (102983882): proto-oncogene tyrosine-protein kinase Src isoform X1 [K05704; EC 2.7.10.2]
  ITGB1 (102984702): integrin beta-1 isoform X2 [K05719]
  PTK2 (102982229): focal adhesion kinase 1 isoform X1 [K05725; EC 2.7.10.2]
  BCAR1 (102974736): breast cancer anti-estrogen resistance protein 1 isoform X3 [K05726]
  102981261: diaphanous 1 [K05740]
  WASF2 (102976265): actin-binding protein WASF2 [K05748]
  WASF1 (102980332): actin-binding protein WASF1 isoform X3 [K05753]
  ARPC5 (102987316): actin-related protein 2/3 complex subunit 5 [K05754]
  ARPC5L (102995014): actin-related protein 2/3 complex subunit 5-like protein [K05754]
  102997003: LOW QUALITY PROTEIN: actin-related protein 2/3 complex subunit 5-like [K05754]
  ARPC4 (102975714): actin-related protein 2/3 complex subunit 4 [K05755]
  ARPC3 (102984263): actin-related protein 2/3 complex subunit 3 [K05756]
  102986342: LOW QUALITY PROTEIN: actin-related protein 2/3 complex subunit 1A-like [K05757]
  102994582: LOW QUALITY PROTEIN: actin-related protein 2/3 complex subunit 1A-like [K05757]
  ARPC1B (102995811): actin-related protein 2/3 complex subunit 1B isoform X2 [K05757]
  ARPC1A (102996647): actin-related protein 2/3 complex subunit 1A isoform X3 [K05757]
  102991986: actin-related protein 2/3 complex subunit 2 [K05758]
  102994479: actin-related protein 2/3 complex subunit 2 [K05758]
  ARPC2 (112065100): LOW QUALITY PROTEIN: actin-related protein 2/3 complex subunit 2 [K05758]
  PFN1 (102982603): profilin-1 [K05759]
  PFN4 (102984411): profilin-4 isoform X1 [K05759]
  PFN3 (102987742): profilin-3 [K05759]
  PFN2 (102991887): profilin-2 isoform X2 [K05759]
  112062567: profilin-2-like [K05759]
  PXN (102975066): paxillin isoform X2 [K05760]
  PLCD1 (102975151): 1-phosphatidylinositol 4,5-bisphosphate phosphodiesterase delta-1 isoform X2 [K05857; EC 3.1.4.11]
  PLCD4 (102978526): 1-phosphatidylinositol 4,5-bisphosphate phosphodiesterase delta-4 isoform X1 [K05857; EC 3.1.4.11]
  PLCD3 (102988490): 1-phosphatidylinositol 4,5-bisphosphate phosphodiesterase delta-3 [K05857; EC 3.1.4.11]
  PLCB3 (102974165): 1-phosphatidylinositol 4,5-bisphosphate phosphodiesterase beta-3 [K05858; EC 3.1.4.11]
  PLCB1 (102983015): 1-phosphatidylinositol 4,5-bisphosphate phosphodiesterase beta-1 isoform X1 [K05858; EC 3.1.4.11]
  PLCB2 (102985636): 1-phosphatidylinositol 4,5-bisphosphate phosphodiesterase beta-2 [K05858; EC 3.1.4.11]
  PLCB4 (102995357): 1-phosphatidylinositol 4,5-bisphosphate phosphodiesterase beta-4 isoform X2 [K05858; EC 3.1.4.11]
  PLCG2 (102983230): 1-phosphatidylinositol 4,5-bisphosphate phosphodiesterase gamma-2 [K05859; EC 3.1.4.11]
  PLCE1 (102989081): 1-phosphatidylinositol 4,5-bisphosphate phosphodiesterase epsilon-1 isoform X2 [K05860; EC 3.1.4.11]
  PLCZ1 (102987010): 1-phosphatidylinositol 4,5-bisphosphate phosphodiesterase zeta-1 [K05861; EC 3.1.4.11]
  102974857: voltage-dependent anion channel protein 1 [K05862]
  VDAC1 (102991951): voltage-dependent anion-selective channel protein 1 isoform X2 [K05862]
  102992414: voltage-dependent anion channel protein 1 [K05862]
  PPID (102973760): peptidyl-prolyl cis-trans isomerase D isoform X5 [K05864; EC 5.2.1.8]
  102991119: LOW QUALITY PROTEIN: peptidyl-prolyl cis-trans isomerase D-like [K05864; EC 5.2.1.8]
  PRKCD (102984279): protein kinase C delta type isoform X1 [K06068; EC 2.7.11.13]
  CTTN (102994018): src substrate cortactin isoform X1 [K06106]
  HCLS1 (102994515): hematopoietic lineage cell-specific protein [K06106]
  CD44 (102978862): CD44 antigen isoform X1 [K06256]
  TLN2 (102985630): talin-2 [K06271]
  102990722: talin [K06271]
  ILK (102995328): integrin-linked protein kinase [K06272; EC 2.7.11.1]
  ITGA5 (102983046): integrin alpha-5 [K06484]
  MDM2 (102980125): E3 ubiquitin-protein ligase Mdm2 isoform X1 [K06643; EC 2.3.2.27]
  UBE2D2 (102980323): ubiquitin-conjugating enzyme E2 D2 isoform X2 [K06689; EC 2.3.2.23]
  UBE2D3 (102983945): ubiquitin-conjugating enzyme E2 D3 isoform X1 [K06689; EC 2.3.2.23]
  102993329: LOW QUALITY PROTEIN: ubiquitin-conjugating enzyme E2 D4 [K06689; EC 2.3.2.23]
  UBE2D1 (102996730): LOW QUALITY PROTEIN: ubiquitin-conjugating enzyme E2 D1 [K06689; EC 2.3.2.23]
  FOXO1 (102980680): forkhead box protein O1 [K07201]
  MTOR (102991493): serine/threonine-protein kinase mTOR isoform X2 [K07203; EC 2.7.11.1]
  RPTOR (102990076): regulatory-associated protein of mTOR isoform X2 [K07204]
  IKBKB (102976706): inhibitor of nuclear factor kappa-B kinase subunit beta [K07209; EC 2.7.11.10]
  IKBKG (102980964): NF-kappa-B essential modulator [K07210]
  114485485: NF-kappa-B essential modulator-like isoform X1 [K07210]
  BCL10 (102993070): B-cell lymphoma/leukemia 10 [K07368]
  MALT1 (102979605): mucosa-associated lymphoid tissue lymphoma translocation protein 1 [K07369; EC 3.4.22.-]
  102984837: ADP-ribosylation factor 1-like [K07937]
  102987040: ADP-ribosylation factor 1 [K07937]
  102994410: ADP-ribosylation factor 2 [K07937]
  112067148: ADP-ribosylation factor 6 isoform X2 [K07941]
  PIK3R4 (102984787): phosphoinositide 3-kinase regulatory subunit 4 isoform X1 [K08333; EC 2.7.11.1]
  BECN2 (102976886): beclin-2 [K08334]
  BECN1 (102991892): beclin-1 [K08334]
  ATG12 (102980295): ubiquitin-like protein ATG12 [K08336]
  ATG5 (102991253): autophagy protein 5 isoform X1 [K08339]
  102977513: calpain small subunit 1-like [K08583]
  102992224: calpain small subunit 1-like [K08583]
  CAPNS1 (102996409): calpain small subunit 1 [K08583]
  129392587: calpain small subunit 1-like [K08583]
  NOD1 (102982535): nucleotide-binding oligomerization domain-containing protein 1 isoform X3 [K08727]
  102977457: cytochrome c [K08738]
  102978194: cytochrome c [K08738]
  102978471: cytochrome c [K08738]
  102980282: cytochrome c [K08738]
  102986675: cytochrome c [K08738]
  112063874: cytochrome c [K08738]
  CYCS (112066660): cytochrome c [K08738]
  UBB (102981926): polyubiquitin-B [K08770]
  GSK3A (102991994): glycogen synthase kinase-3 alpha [K08822; EC 2.7.11.26]
  RIPK2 (102989713): receptor-interacting serine/threonine-protein kinase 2 isoform X1 [K08846; EC 2.7.11.1]
  FOXO3 (102980970): forkhead box protein O3 isoform X2 [K09408]
  TRAF5 (102986959): TNF receptor-associated factor 5 [K09849]
  CXCL8 (102979960): interleukin-8 [K10030]
  TLR4 (102983076): toll-like receptor 4 isoform X1 [K10160]
  TLR5 (102983296): toll-like receptor 5 [K10168]
  MYL2 (102983557): myosin regulatory light chain 2, ventricular/cardiac muscle isoform [K10351]
  MAP1LC3B (102979044): microtubule-associated proteins 1A/1B light chain 3B [K10435]
  MAP1LC3A (102984592): microtubule-associated proteins 1A/1B light chain 3A [K10435]
  102973700: LOW QUALITY PROTEIN: ubiquitin-conjugating enzyme E2 N-like [K10580; EC 2.3.2.23]
  102981073: LOW QUALITY PROTEIN: ubiquitin-conjugating enzyme E2 N-like [K10580; EC 2.3.2.23]
  102985799: ubiquitin-conjugating enzyme E2 N-like [K10580; EC 2.3.2.23]
  UBE2N (102990237): ubiquitin-conjugating enzyme E2 N [K10580; EC 2.3.2.23]
  RBCK1 (102977045): ranBP-type and C3HC4-type zinc finger-containing protein 1 isoform X3 [K10630; EC 2.3.2.31]
  102976341: ubiquitin-conjugating enzyme E2 variant 2-like [K10704]
  102976417: ubiquitin-conjugating enzyme E2 variant 1 [K10704]
  UBE2V2 (102984548): ubiquitin-conjugating enzyme E2 variant 2 isoform X1 [K10704]
  102992008: LOW QUALITY PROTEIN: ubiquitin-conjugating enzyme E2 variant 1-like [K10704]
  102979220: uncharacterized protein LOC102979220 [K11253]
  H3-4 (102985182): LOW QUALITY PROTEIN: histone H3.1t [K11253]
  102985272: uncharacterized protein LOC102985272 [K11253]
  H3-3A (102986070): histone H3.3A [K11253]
  102986522: uncharacterized protein LOC102986522 [K11253]
  102987057: histone H3.3A [K11253]
  102988970: LOW QUALITY PROTEIN: uncharacterized protein LOC102988970 [K11253]
  102989262: histone H3.1 [K11253]
  102994740: histone H3 [K11253]
  102994991: LOW QUALITY PROTEIN: uncharacterized protein LOC102994991 [K11253]
  112062230: histone H3 [K11253]
  112064328: uncharacterized protein LOC112064328 [K11253]
  114484194: uncharacterized protein LOC114484194 [K11253]
  114484270: histone H3.1 [K11253]
  H3C1 (114484273): histone H3.1 [K11253]
  114485274: histone H3 [K11253]
  CBX3 (102981817): chromobox protein homolog 3 [K11586]
  RNF31 (102993320): E3 ubiquitin-protein ligase RNF31 isoform X3 [K11974; EC 2.3.2.31]
  FOXO4 (102980189): forkhead box protein O4 [K12358]
  ELMO1 (102994282): engulfment and cell motility protein 1 isoform X1 [K12366]
  CCL5 (102975625): C-C motif chemokine 5 [K12499]
  STING1 (114483846): stimulator of interferon genes protein isoform X1 [K12654]
  MYL5 (102985354): myosin light chain 5 [K12753]
  MYL7 (102975231): myosin regulatory light chain 2, atrial isoform [K12754]
  MYL9 (102985793): myosin regulatory light polypeptide 9 [K12755]
  MYL10 (102973456): myosin regulatory light chain 10 [K12756]
  102993300: myosin regulatory light chain 12 [K12757]
  102993761: myosin regulatory light chain 12 [K12757]
  MYL11 (102996446): myosin regulatory light chain 11 [K12758]
  ARHGEF2 (102979146): rho guanine nucleotide exchange factor 2 isoform X1 [K12791]
  TAB3 (102995606): TGF-beta-activated kinase 1 and MAP3K7-binding protein 3 [K12793]
  102986634: apoptosis-associated speck-like protein containing a CARD [K12799]
  102995954: LOW QUALITY PROTEIN: apoptosis-associated speck-like protein containing a CARD [K12799]
  NLRP3 (102976103): NACHT, LRR and PYD domains-containing protein 3 [K12800]
  NLRC4 (102980423): NLR family CARD domain-containing protein 4 [K12805]
  U2AF1 (102982961): splicing factor U2AF 35 kDa subunit [K12836]
  U2AF1L4 (102987253): splicing factor U2AF 35 kDa subunit [K12836]
  114483864: splicing factor U2AF 35 kDa subunit [K12836]
  DOCK1 (102981826): dedicator of cytokinesis protein 1 [K13708]
  SQSTM1 (102992889): sequestosome-1 [K14381]
  BNIP3 (102975594): BCL2/adenovirus E1B 19 kDa protein-interacting protein 3 isoform X1 [K15464]
  AKT1S1 (102990917): proline-rich AKT1 substrate 1 isoform X1 [K16184]
  RRAGB (102979338): ras-related GTP-binding protein B isoform X1 [K16185]
  RRAGA (102980720): ras-related GTP-binding protein A [K16185]
  RRAGC (102983533): ras-related GTP-binding protein C isoform X1 [K16186]
  RRAGD (102993105): ras-related GTP-binding protein D isoform X2 [K16186]
  SEPTIN9 (102973873): septin 3/9/12 [K16938]
  SEPTIN3 (102974728): septin 3/9/12 [K16938]
  SEPTIN12 (102993578): septin 3/9/12 [K16938]
  114484936: septin 3/9/12 [K16938]
  SEPTIN6 (102973225): septin 6/8/11 [K16939]
  SEPTIN11 (102978169): septin 6/8/11 [K16939]
  SEPTIN8 (102984935): septin 6/8/11 [K16939]
  SEPTIN2 (102982600): septin-2 [K16942]
  SEPTIN7 (102995874): septin-7 isoform X1 [K16944]
  ACTR2 (102983608): actin-related protein 2 isoform X2 [K17260]
  ROCK2 (102994518): rho-associated protein kinase 2 isoform X2 [K17388; EC 2.7.11.39]
  CGAS (102985456): cyclic GMP-AMP synthase [K17834; EC 2.7.7.86]
  FOXO6 (102978119): forkhead box protein O6 [K17847]
  ATG14 (102986190): beclin 1-associated autophagy-related key regulator [K17889]
  ATG16L1 (102992920): autophagy-related protein 16-1 [K17890]
  114485325: autophagy-related protein 16-1-like [K17890]
  102977297: WD repeat domain phosphoinositide-interacting protein 1 [K17908]
  WIPI2 (102989465): WD repeat domain phosphoinositide-interacting protein 2 isoform X2 [K17908]
  102975167: tectonin beta-propeller repeat-containing protein 1 [K17988]
  PRKCE (102988770): protein kinase C epsilon type [K18050; EC 2.7.11.13]
  PRKCQ (102982768): protein kinase C theta type isoform X3 [K18052; EC 2.7.11.13]
  CYTH4 (102990288): cytohesin-4 [K18441]
  CYTH1 (102990707): cytohesin-1 isoform X2 [K18441]
  CYTH3 (102991011): cytohesin-3 isoform X2 [K18441]
  CYTH2 (102992963): cytohesin-2 [K18441]
  102981282: LOW QUALITY PROTEIN: actin-related protein 3-like [K18584]
  102984528: actin-related protein 3 isoform X1 [K18584]
  ACTR3B (102994897): actin-related protein 3B isoform X1 [K18584]
  ELMO2 (102979907): engulfment and cell motility protein 2 [K18985]
  FNBP1 (102989052): formin-binding protein 1 isoform X5 [K20121]
  FNBP1L (102995183): formin-binding protein 1-like isoform X4 [K20121]
  SHARPIN (102988834): sharpin isoform X2 [K20894]
  CALCOCO2 (102982505): calcium-binding and coiled-coil domain-containing protein 2 [K21348]
  GLMN (102985029): glomulin [K23345]
  WASL (102981146): LOW QUALITY PROTEIN: actin nucleation-promoting factor WASL [K23612]
  TIFA (102993172): TRAF-interacting protein with FHA domain-containing protein A [K23826]
  TNIP1 (102980755): TNFAIP3-interacting protein 1 [K23829]

The pathway described above: Shigellosis - Physeter macrocephalus (sperm whale)
KEGG pathway pcad05131
Class: Human Diseases > Infectious disease: bacterial
